L-methionine biosynthesis via salvage pathway in Muribaculum gordoncarteri

Class: Amino-acid biosynthesis. Proteins placed by automatic annotation (unreviewed entries).

Other members. Genes: E7746_00950 (A0A4P7VMX8)
